One subsystem of EMBL GEMs Magnetospirillum moscoviense BB 1, a genome-scale metabolic model of Magnetospirillum moscoviense BB 1: 6 reactions and 3 genes.
The model file names no subsystems; reactions are grouped by the subsystem or pathway that their identifiers have in BiGG, VMH, KEGG or MetaCyc, so a group may be only a fragment of its pathway.

reaction | equation | compartment | EC | gene rule | PMID
4 hydroxybenzoate NADPHoxygen oxidoreductase  3 hydroxylating | 4-Hydroxybenzoate + H+ + NADPH + O2 -> H2O + NADP+ + 3,4-Dihydroxybenzoate | cytosol | 1.14.13.33 | WP_068497557.1 | -
Protocatechuate 3 4 dioxygenase | O2 + 3,4-Dihydroxybenzoate -> 2 H+ + Cis,cis-Butadiene-1,2,4-tricarboxylate | cytosol | 1.13.11.3 | - | -
MUCCY kt | H+ + Cis,cis-Butadiene-1,2,4-tricarboxylate -> 4-Carboxymuconolactone | cytosol | 5.5.1.2 | - | -
4CMLCL kt | H+ + 4-Carboxymuconolactone -> CO2 + 5-Oxo-4,5-dihydrofuran-2-acetate | cytosol | 4.1.1.44 | WP_068501805.1 | -
3-oxoadipate enol-lactone hydrolase | H2O + 5-Oxo-4,5-dihydrofuran-2-acetate -> H+ + 3-Oxoadipate | cytosol | 3.1.1.24 | WP_068502571.1 | -
3-oxoadipate CoA-transferase | Succinyl-CoA + 3-Oxoadipate -> 3-Oxoadipyl-CoA + Succinate | cytosol | 2.8.3.6 | - | -

Genes: WP_068501805.1, WP_068497557.1, WP_068502571.1

Subsystem: Aromatic Compounds Degradation, B Ketoadipate pathway